Organism: Nocardia veterana. Proteins placed by automatic annotation (unreviewed entries).

Sub-pathway: 2-oxobutanoate from L-threonine
Step 1 of 1: threonine ammonia-lyase (EC 4.3.1.19). Genes: ilvA (HGA07_11460, A0A7X6RHP0)
  L-threonine = 2-oxobutanoate + NH4(+) [RHEA:22108]

Sub-pathway: L-isoleucine from 2-oxobutanoate
Step 1 of 4: acetolactate synthase (EC 2.2.1.6). Genes: HGA07_03510 (A0A7X6LUA7), HGA07_08950 (A0A7X6LW86), ilvN (HGA07_03515, A0A7X6RGQ2)
  2 pyruvate + H(+) = (2S)-2-acetolactate + CO2 [RHEA:25249]
Step 2 of 4: ketol-acid reductoisomerase (NADP(+)) (EC 1.1.1.86); ketol-acid reductoisomerase [NAD(P)(+)] (EC 1.1.1.383). Genes: ilvC (HGA07_03520, A0A7X6RGA2)
  (2R)-2,3-dihydroxy-3-methylbutanoate + NADP(+) = (2S)-2-acetolactate + NADPH + H(+) [RHEA:22068]
  (2R,3R)-2,3-dihydroxy-3-methylpentanoate + NADP(+) = (S)-2-ethyl-2-hydroxy-3-oxobutanoate + NADPH + H(+) [RHEA:13493]
Step 3 of 4: dihydroxy-acid dehydratase (EC 4.2.1.9). Genes: ilvD (HGA07_03500, A0A7X6LV44)
  (2R)-2,3-dihydroxy-3-methylbutanoate = 3-methyl-2-oxobutanoate + H2O [RHEA:24809]
  (2R,3R)-2,3-dihydroxy-3-methylpentanoate = (S)-3-methyl-2-oxopentanoate + H2O [RHEA:27694]
Step 3 of 4: dihydroxy-acid dehydratase (EC 4.2.1.9). Genes: ilvD (HGA07_19800, A0A7X6M1S2)
  (2R,3R)-2,3-dihydroxy-3-methylpentanoate = (S)-3-methyl-2-oxopentanoate + H2O [RHEA:27694]
  (2R)-2,3-dihydroxy-3-methylbutanoate = 3-methyl-2-oxobutanoate + H2O [RHEA:24809]
Step 4 of 4: branched-chain-amino-acid transaminase (EC 2.6.1.42). Genes: HGA07_12020 (A0A7X6LYS2)
  L-isoleucine + 2-oxoglutarate = (S)-3-methyl-2-oxopentanoate + L-glutamate [RHEA:24801]
  L-valine + 2-oxoglutarate = 3-methyl-2-oxobutanoate + L-glutamate [RHEA:24813]
  L-leucine + 2-oxoglutarate = 4-methyl-2-oxopentanoate + L-glutamate [RHEA:18321]

Pathway: L-isoleucine biosynthesis (amino-acid biosynthesis) in Nocardia veterana.
